Flagellar assembly - Telmatocola sphagniphila
KEGG pathway tsph02040
Organism: Telmatocola sphagniphila (Prokaryotes > Bacteria > Planctomycetota > Telmatocola)
The steps and any description are KEGG's general ones. This genome's genes are matched to them by orthology.
Class: Cellular Processes > Cell motility

## Genes
* KIH39_12930: sigma-70 family RNA polymerase sigma factor [K03086]
* KIH39_20520: sigma-70 family RNA polymerase sigma factor [K03086]
* KIH39_25765: RNA polymerase sigma factor RpoD/SigA [K03086]
* rpoD (KIH39_03865): RNA polymerase sigma factor RpoD [K03086]
* KIH39_05690: sigma-70 family RNA polymerase sigma factor [K03086]
* rpoN (KIH39_11425): RNA polymerase factor sigma-54 [K03092]
* KIH39_10650: FliA/WhiG family RNA polymerase sigma factor [K02405]
